SUPT3H: predicted functional interactions
Reactome functional interaction network. Organism: Homo sapiens.

- SUPT3H has a predicted functional interaction (classifier score) with DR1 (0.96), ELP4 (0.90), EPC1 (0.90), KAT2B (0.96), KLF6 (0.96), MED13 (0.96), MED16 (0.96), MED17 (0.89), NFYB (0.90), TADA2A (0.97), TAF4 (0.89), TAF5 (0.98), TAF9B (0.92), TERF2IP (0.89).